Protoheme biosynthesis in Fictibacillus phosphorivorans

Class: Porphyrin-containing compound metabolism. Proteins placed by automatic annotation (unreviewed entries).

Member: coproporphyrinogen III oxidase (coproporphyrin-forming) (EC 1.3.3.15). Genes: ABE65_003680 (A0A161IJU7), AWM68_05040 (A0A161RT47)
  coproporphyrinogen III + 3 O2 = coproporphyrin III + 3 H2O2 [RHEA:43436]
Member: coproporphyrin ferrochelatase (EC 4.99.1.9). Genes: cpfC (ABE65_003675, A0A160IKI9), cpfC (AWM68_05035, A0A165NQN2)
  Fe-coproporphyrin III + 2 H(+) = coproporphyrin III + Fe(2+) [RHEA:49572]
